Tetrahydrofolate biosynthesis in Roseobacter cerasinus

Class: Cofactor biosynthesis. Proteins placed by automatic annotation (unreviewed entries).

Sub-pathway: 7,8-dihydrofolate from 2-amino-4-hydroxy-6-hydroxymethyl-7,8-dihydropteridine diphosphate and 4-aminobenzoate
Step 1 of 2: dihydropteroate synthase (EC 2.5.1.15). Genes: So717_04830 (A0A640VMS5)
  (7,8-dihydropterin-6-yl)methyl diphosphate + 4-aminobenzoate = 7,8-dihydropteroate + diphosphate [RHEA:19949]
Step 2 of 2: tetrahydrofolate synthase (EC 6.3.2.17); dihydrofolate synthase (EC 6.3.2.12). Genes: folC (So717_09950, A0A640VNJ9)
  (6S)-5,6,7,8-tetrahydrofolyl-(gamma-L-Glu)(n) + L-glutamate + ATP = (6S)-5,6,7,8-tetrahydrofolyl-(gamma-L-Glu)(n+1) + ADP + phosphate + H(+) [RHEA:10580]
  7,8-dihydropteroate + L-glutamate + ATP = 7,8-dihydrofolate + ADP + phosphate + H(+) [RHEA:23584]
  (6R)-5,10-methylenetetrahydrofolyl-(gamma-L-Glu)(n) + L-glutamate + ATP = (6R)-5,10-methylenetetrahydrofolyl-(gamma-L-Glu)(n+1) + ADP + phosphate + H(+) [RHEA:51912]
  10-formyltetrahydrofolyl-(gamma-L-Glu)(n) + L-glutamate + ATP = 10-formyltetrahydrofolyl-(gamma-L-Glu)(n+1) + ADP + phosphate + H(+) [RHEA:51904]

Not placed at a step:
Other members. Genes: FolK (So717_27480, A0A640VVS3)
